Two-component system - Sphingomonas sanxanigenens
KEGG pathway ssan02020
Organism: Sphingomonas sanxanigenens (Prokaryotes > Bacteria > Alphaproteobacteria > Sphingomonas)
The steps and any description are KEGG's general ones. This genome's genes are matched to them by orthology.
Class: Environmental Information Processing > Signal transduction

Interactions and regulation (reference wiring, genes placed by orthology):
  Key: -> activation, -| inhibition, => induced expression, =| repressed expression, --- binding, -+- dissociation, ..> indirect effect, -/- lost interaction, ... state change.
  Orthophosphate is linked to NX02_10540 [phoR] (relation type not given)
  NX02_10540 [phoR] -> NX02_10510 [phoB] (phosphorylation)
  NX02_10510 [phoB] => NX02_27290 [ALP]
  Potassium cation -> NX02_05670 [kdpD]
  NX02_05670 [kdpD] -> NX02_05665 [kdpE] (phosphorylation)
  NX02_05665 [kdpE] => NX02_05685 [kdpA]; NX02_05680 [kdpB]; NX02_05675 [kdpC]
  NX02_06430 [tctE] -> NX02_06435 [tctD] (phosphorylation)
  NX02_12420 [chvG]/NX02_26510 [chvG] -> NX02_12425 [chvI] (phosphorylation)

Genes:
  NX02_10540: hypothetical protein [K07636; EC 2.7.13.3]
  NX02_10510: chemotaxis protein CheY [K07657]
  NX02_27290: hypothetical protein [K01077; EC 3.1.3.1]
  NX02_03990: hypothetical protein [K01113; EC 3.1.3.1]
  [EC:3.1.3.1]
  NX02_07630: hypothetical protein [K01113; EC 3.1.3.1]
  NX02_08275: hypothetical protein [K01113; EC 3.1.3.1]
  NX02_09365: hypothetical protein [K01113; EC 3.1.3.1]
  NX02_25530: hypothetical protein [K01113; EC 3.1.3.1]
  NX02_26860: hypothetical protein [K01113; EC 3.1.3.1]
  NX02_10535: hypothetical protein [K02040]
  NX02_28995: hypothetical protein [K04771; EC 3.4.21.107]
  NX02_p0345: protease [K04771; EC 3.4.21.107]
  NX02_p0940: transporter [K07796]
  NX02_p0955: copper-binding protein [K07810]
  NX02_p0945: RND transporter [K07798]
  NX02_p0950: cation transporter [K07787]
  NX02_19900: hypothetical protein [K02405]
  NX02_05670: osmosensitive K+ channel signal transduction histidine kinase [K07646; EC 2.7.13.3]
  NX02_05665: Fis family transcriptional regulator [K07667]
  NX02_05685: ATPase [K01546]
  NX02_05680: potassium-transporting ATPase subunit [K01547; EC 7.2.2.6]
  NX02_05675: hypothetical protein [K01548]
  NX02_06430: hypothetical protein [K07649; EC 2.7.13.3]
  NX02_06435: transcriptional regulator [K07774]
  NX02_14085: hypothetical protein [K02259; EC 1.17.99.9]
  NX02_00005: hypothetical protein [K02313]
  NX02_07060: hypothetical protein [K14205; EC 2.3.2.3]
  NX02_12420: hypothetical protein [K14980; EC 2.7.13.3]
  NX02_26510: hypothetical protein [K14980; EC 2.7.13.3]
  NX02_12425: transcriptional regulator [K14981]
  NX02_06555: hypothetical protein [K01644; EC 4.1.3.34]
  NX02_17685: hypothetical protein [K00027; EC 1.1.1.38]
  NX02_04640: hypothetical protein [K00066; EC 1.1.1.132]
  NX02_01045: hypothetical protein [K07684]
  NX02_20940: hypothetical protein [K07684]
  NX02_21675: hypothetical protein [K07684]
  NX02_05850: hypothetical protein [K01467; EC 3.5.2.6]
